A KEGG organism pathway
Organism: Sciurus vulgaris (Eurasian red squirrel)
Derived from the reference map by orthology, which does not show that the pathway is active here.
Only part of this genome's gene assignments is listed here.

Reactions:
* L-Glutamate <=> Ammonia. L-Glutamate + NAD+ + H2O <=> 2-Oxoglutarate + Ammonia + NADH + H+ (R00243, EC 1.4.1.3). Catalysed by glutamate dehydrogenase (NAD(P)+): ACX6B4_021242 (306658810), GLUD1 (306660106), ACX6B4_027158 (306664726).
* L-Glutamate <=> Ammonia. L-Glutamate + NADP+ + H2O <=> 2-Oxoglutarate + Ammonia + NADPH + H+ (R00248, EC 1.4.1.3). Catalysed by glutamate dehydrogenase (NAD(P)+): ACX6B4_021242, GLUD1, ACX6B4_027158.

This pathway is Nitrogen metabolism - Sciurus vulgaris (Eurasian red squirrel).
KEGG pathway svul00910
Class: Metabolism > Energy metabolism
